PSMC1: predicted functional interactions
Reactome functional interaction network. Organism: Homo sapiens.

- PSMC1 has a predicted functional interaction (classifier score) with DDRGK1 (0.89), HUWE1 (0.90), PSMB10 (0.93), PSMB11 (0.93), PSMB8 (0.99), PSMB9 (0.98), PSME2 (0.95), PSMF1 (0.91), RAD23A (0.95), TOPORS (0.91).